Organism: Selaginella moellendorffii
Source: MapMan bin assignment (PLAZA 5.0)

Subunit (1):
SMO119G0269

Subunit beta (1):
SMO144G0156

MapMan bin: Amino acid metabolism > degradation > branched-chain amino acid > branched-chain alpha-keto acid dehydrogenase complex > E1 2-oxoisovalerate dehydrogenase subcomplex
Identifier: 4.2.7.2.1
Parent bin: Amino acid metabolism > degradation > branched-chain amino acid > branched-chain alpha-keto acid dehydrogenase complex
Child terms with annotated genes: Amino acid metabolism > degradation > branched-chain amino acid > branched-chain alpha-keto acid dehydrogenase complex > E1 2-oxoisovalerate dehydrogenase subcomplex > subunit alpha (1); Amino acid metabolism > degradation > branched-chain amino acid > branched-chain alpha-keto acid dehydrogenase complex > E1 2-oxoisovalerate dehydrogenase subcomplex > subunit beta (1)
